Purine and Pyrimidine Biosynthesis in Rhizobium oryzae CGMCC 1 7048
Subsystem of EMBL GEMs Rhizobium oryzae CGMCC 1 7048, a genome-scale metabolic model of Rhizobium oryzae CGMCC 1 7048. It holds 22 reactions and 22 genes.
The model file names no subsystems; reactions are grouped by the subsystem or pathway that their identifiers have in BiGG, VMH, KEGG or MetaCyc, so a group may be only a fragment of its pathway.

reaction | equation | compartment | EC | gene rule | PMID
ADSS: Adenylosuccinate synthase | L-Aspartate + GTP + IMP -> N6-(1,2-Dicarboxyethyl)-AMP + GDP + 2 H+ + Phosphate | cytosol | 6.3.4.4 | WP_075627018.1 | -
ADSL1r: Adenylsuccinate lyase | N6-(1,2-Dicarboxyethyl)-AMP <-> AMP + Fumarate | cytosol | 4.3.2.2 | WP_075626410.1 | -
ADSL2r: Adenylosuccinate lyase | (S)-2-[5-Amino-1-(5-phospho-D-ribosyl)imidazole-4-carboxamido]succinate <-> 5-Amino-1-(5-Phospho-D-ribosyl)imidazole-4-carboxamide + Fumarate | cytosol | 4.3.2.2 | WP_075626410.1 | -
AICART: Phosphoribosylaminoimidazolecarboxamide formyltransferase | 10-Formyltetrahydrofolate + 5-Amino-1-(5-Phospho-D-ribosyl)imidazole-4-carboxamide <-> 5-Formamido-1-(5-phospho-D-ribosyl)imidazole-4-carboxamide + 5,6,7,8-Tetrahydrofolate | cytosol | 2.1.2.3 | WP_075627408.1 | -
IMPC: IMP cyclohydrolase | H2O + IMP <-> 5-Formamido-1-(5-phospho-D-ribosyl)imidazole-4-carboxamide | cytosol | 3.5.4.10 | WP_075627408.1 | -
GARFT: Phosphoribosylglycinamide formyltransferase | 10-Formyltetrahydrofolate + N1-(5-Phospho-D-ribosyl)glycinamide <-> N2-Formyl-N1-(5-phospho-D-ribosyl)glycinamide + H+ + 5,6,7,8-Tetrahydrofolate | cytosol | 2.1.2.2 | WP_075628941.1 | -
PRFGS: Phosphoribosylformylglycinamidine synthase | ATP + N2-Formyl-N1-(5-phospho-D-ribosyl)glycinamide + L-Glutamine + H2O -> ADP + 2-(Formamido)-N1-(5-phospho-D-ribosyl)acetamidine + L-Glutamate + H+ + Phosphate | cytosol | 6.3.5.3 | WP_075627667.1 | -
PRAIS: Phosphoribosylaminoimidazole synthase | ATP + 2-(Formamido)-N1-(5-phospho-D-ribosyl)acetamidine -> ADP + 5-amino-1-(5-phospho-D-ribosyl)imidazole + 2 H+ + Phosphate | cytosol | 6.3.3.1 | WP_075628940.1 | -
ASPCT: Aspartate carbamoyltransferase | L-Aspartate + Carbamoyl phosphate -> N-Carbamoyl-L-aspartate + H+ + Phosphate | cytosol | 2.1.3.2 | WP_075628875.1 | -
DHORTS: Dihydroorotase | (S)-Dihydroorotate + H2O <-> N-Carbamoyl-L-aspartate + H+ | cytosol | 3.5.2.3 | WP_075629605.1 or WP_092743016.1 | -
CTPS2: CTP synthase (glutamine) | ATP + L-Glutamine + H2O + UTP -> ADP + CTP + L-Glutamate + 2 H+ + Phosphate | cytosol | 6.3.4.2 | WP_075627835.1 | -
DHORD2: Dihydoorotic acid dehydrogenase (quinone8) | (S)-Dihydroorotate + Ubiquinone-8 -> Orotate + Ubiquinol-8 | cytosol | - | WP_075629474.1 | -
ORPT: Orotate phosphoribosyltransferase | Orotidine 5'-phosphate + Diphosphate <-> Orotate + 5-Phospho-alpha-D-ribose 1-diphosphate | cytosol | 2.4.2.10 | WP_075629539.1 | -
GLUPRT: Glutamine phosphoribosyldiphosphate amidotransferase | L-Glutamine + H2O + 5-Phospho-alpha-D-ribose 1-diphosphate -> L-Glutamate + Diphosphate + 5-Phospho-beta-D-ribosylamine | cytosol | 2.4.2.14 | WP_075625483.1 or WP_075628988.1 | -
PRAGSr: Phosphoribosylglycinamide synthase | ATP + Glycine + 5-Phospho-beta-D-ribosylamine <-> ADP + N1-(5-Phospho-D-ribosyl)glycinamide + H+ + Phosphate | cytosol | 6.3.4.13 | WP_075628940.1 or WP_075629133.1 | -
DHORD5: Dihydroorotic acid (menaquinone-8) | (S)-Dihydroorotate + Menaquinone 8 -> Menaquinol 8 + Orotate | cytosol | - | WP_075629474.1 | -
DHORDi: Dihydoorotic acid dehydrogenase  irreversible | (S)-Dihydroorotate + O2 -> Hydrogen peroxide + Orotate | cytosol | 1.3.99.11 | WP_075629474.1 | -
IMPD: IMP dehydrogenase | H2O + IMP + Nicotinamide adenine dinucleotide -> H+ + Nicotinamide adenine dinucleotide - reduced + Xanthosine 5'-phosphate | cytosol | 1.1.1.205 | WP_075629276.1 or WP_083639633.1 | -
GMPS: GMP synthase | ATP + Ammonium + Xanthosine 5'-phosphate -> AMP + GMP + 2 H+ + Diphosphate | cytosol | 6.3.5.2 | WP_075628117.1 | -
GMPS2: GMP synthase | ATP + L-Glutamine + H2O + Xanthosine 5'-phosphate -> AMP + L-Glutamate + GMP + 2 H+ + Diphosphate | cytosol | 6.3.5.2 | WP_075628117.1 or WP_075628520.1 | -
OMPDC: Orotidine-5'-phosphate decarboxylase | H+ + Orotidine 5'-phosphate -> CO2 + UMP | cytosol | 4.1.1.23 | WP_092742382.1 | -
PRASCSi: Phosphoribosylaminoimidazolesuccinocarboxamide synthase | 5-amino-1-(5-phospho-D-ribosyl)imidazole-4-carboxylate + L-Aspartate + ATP -> (S)-2-[5-Amino-1-(5-phospho-D-ribosyl)imidazole-4-carboxamido]succinate + ADP + H+ + Phosphate | cytosol | 6.3.2.6 | WP_075626559.1 or WP_075627594.1 | -

Genes: WP_075626410.1, WP_075627018.1, WP_075627408.1, WP_075628875.1, WP_075627835.1, WP_075629474.1, WP_075629605.1, WP_092743016.1, WP_075628941.1, WP_075625483.1, WP_075628988.1, WP_075628117.1, WP_075628520.1, WP_075629276.1, WP_083639633.1, WP_092742382.1, WP_075629539.1, WP_075628940.1, WP_075629133.1, WP_075626559.1, WP_075627594.1, WP_075627667.1